A KEGG organism pathway
Organism: Dechloromonas aromatica (Prokaryotes > Bacteria > Betaproteobacteria > Dechloromonas)
Projected from a reference pathway through KEGG orthologs, so not all of it need apply to this organism.

## Reaction sequence 1 (genes listed for only part of it)
(1) GTP => Formamidopyrimidine nucleoside triphosphate. GTP + H2O <=> Formamidopyrimidine nucleoside triphosphate (R00428, EC 3.5.4.16). Catalysed by GTP cyclohydrolase IB: Daro_0489, Daro_3062.
(2) Formamidopyrimidine nucleoside triphosphate => 2,5-Diaminopyrimidine nucleoside triphosphate. Formamidopyrimidine nucleoside triphosphate + H2O <=> 2,5-Diaminopyrimidine nucleoside triphosphate + Formate (R05046, EC 3.5.4.16). Catalysed by GTP cyclohydrolase IB: Daro_0489, Daro_3062.
(3) 2,5-Diaminopyrimidine nucleoside triphosphate <=> 2,5-Diamino-6-(5'-triphosphoryl-3',4'-trihydroxy-2'-oxopentyl)-amino-4-oxopyrimidine (R05048, EC 3.5.4.16). Catalysed by GTP cyclohydrolase IB: Daro_0489, Daro_3062.
(4) 2,5-Diamino-6-(5'-triphosphoryl-3',4'-trihydroxy-2'-oxopentyl)-amino-4-oxopyrimidine => 7,8-Dihydroneopterin 3'-triphosphate. 7,8-Dihydroneopterin 3'-triphosphate + H2O <=> 2,5-Diamino-6-(5'-triphosphoryl-3',4'-trihydroxy-2'-oxopentyl)-amino-4-oxopyrimidine (R04639, EC 3.5.4.16). Catalysed by GTP cyclohydrolase IB: Daro_0489, Daro_3062.
(5) 7,8-Dihydroneopterin 3'-triphosphate => Dihydroneopterin phosphate. 7,8-Dihydroneopterin 3'-triphosphate + H2O <=> Dihydroneopterin phosphate + Diphosphate (R04638, EC 3.6.1.67). Catalysed by dihydroneopterin triphosphate diphosphatase: Daro_0631.
(6) Dihydroneopterin phosphate => 7,8-Dihydroneopterin. Reaction R04621. No gene is listed for this step.
Alternative to steps 5-6: 7,8-Dihydroneopterin 3'-triphosphate => 7,8-Dihydroneopterin. 7,8-Dihydroneopterin 3'-triphosphate + 3 H2O <=> 7,8-Dihydroneopterin + 3 Orthophosphate (R04620, EC 3.1.3.1). Catalysed by alkaline phosphatase: Daro_3229.
(7) 7,8-Dihydroneopterin => 6-(Hydroxymethyl)-7,8-dihydropterin. 7,8-Dihydroneopterin <=> Glycolaldehyde + 6-(Hydroxymethyl)-7,8-dihydropterin (R03504, EC 4.1.2.25). Catalysed by 7,8-dihydroneopterin aldolase/epimerase/oxygenase: Daro_0534, Daro_1540.
(8) 6-(Hydroxymethyl)-7,8-dihydropterin => 6-Hydroxymethyl-7,8-dihydropterin diphosphate. ATP + 6-(Hydroxymethyl)-7,8-dihydropterin <=> AMP + 6-Hydroxymethyl-7,8-dihydropterin diphosphate (R03503, EC 2.7.6.3). Catalysed by 2-amino-4-hydroxy-6-hydroxymethyldihydropteridine diphosphokinase: Daro_3183.
(9) From the product of step 7: 6-(Hydroxymethyl)-7,8-dihydropterin => Dihydropteroate. 6-(Hydroxymethyl)-7,8-dihydropterin + 4-Aminobenzoate <=> Dihydropteroate + H2O (R03066, EC 2.5.1.15). Catalysed by dihydropteroate synthase: Daro_0945.
(10) From the product of step 8: 6-Hydroxymethyl-7,8-dihydropterin diphosphate => Dihydropteroate. 6-Hydroxymethyl-7,8-dihydropterin diphosphate + 4-Aminobenzoate <=> Diphosphate + Dihydropteroate (R03067, EC 2.5.1.15). Catalysed by dihydropteroate synthase: Daro_0945.
(11) Dihydropteroate => Dihydrofolate. ATP + Dihydropteroate + L-Glutamate <=> ADP + Orthophosphate + Dihydrofolate (R02237, EC 6.3.2.12, 6.3.2.17). Catalysed by dihydrofolate synthase / folylpolyglutamate synthase: Daro_0873.
(12) Dihydrofolate <=> Tetrahydrofolate. Tetrahydrofolate + NAD+ <=> Dihydrofolate + NADH + H+ (R00936, EC 1.5.1.3). Catalysed by dihydrofolate reductase: Daro_0579, Daro_1541. Alternatively: Tetrahydrofolate + NADP+ <=> Dihydrofolate + NADPH + H+ (R00939, EC 1.5.1.3). Catalysed by dihydrofolate reductase: Daro_0579, Daro_1541.

## Reaction sequence 2
(1) GTP => Formamidopyrimidine nucleoside triphosphate. Reaction R00428 (Daro_0489, Daro_3062), as in step 1 of reaction sequence 1.
(2) Formamidopyrimidine nucleoside triphosphate => 2,5-Diaminopyrimidine nucleoside triphosphate. Reaction R05046 (Daro_0489, Daro_3062), as in step 2 of reaction sequence 1.
(3) 2,5-Diaminopyrimidine nucleoside triphosphate => 2,5-Diamino-6-(5'-triphosphoryl-3',4'-trihydroxy-2'-oxopentyl)-amino-4-oxopyrimidine. Reaction R05048 (Daro_0489, Daro_3062), as in step 3 of reaction sequence 1.
(4) 2,5-Diamino-6-(5'-triphosphoryl-3',4'-trihydroxy-2'-oxopentyl)-amino-4-oxopyrimidine => 7,8-Dihydroneopterin 3'-triphosphate. Reaction R04639 (Daro_0489, Daro_3062), as in step 4 of reaction sequence 1.
(5) 7,8-Dihydroneopterin 3'-triphosphate => 6-Carboxy-5,6,7,8-tetrahydropterin. 7,8-Dihydroneopterin 3'-triphosphate + H2O <=> 6-Carboxy-5,6,7,8-tetrahydropterin + Acetaldehyde + Triphosphate (R09959, EC 4.1.2.50). Catalysed by 6-pyruvoyltetrahydropterin/6-carboxytetrahydropterin synthase: Daro_0854.
(6) 6-Carboxy-5,6,7,8-tetrahydropterin => 7-Carboxy-7-carbaguanine. 6-Carboxy-5,6,7,8-tetrahydropterin <=> 7-Carboxy-7-carbaguanine + Ammonia (R10002, EC 4.3.99.3). Catalysed by 7-carboxy-7-deazaguanine synthase: Daro_4050.
(7) 7-Carboxy-7-carbaguanine => 7-Cyano-7-carbaguanine. 2 ATP + Ammonia + 7-Carboxy-7-carbaguanine <=> 2 AMP + 2 Diphosphate + 7-Cyano-7-carbaguanine (R09978, EC 6.3.4.20). Catalysed by 7-cyano-7-deazaguanine synthase: Daro_4042.
(8) 7-Cyano-7-carbaguanine => 7-Aminomethyl-7-carbaguanine. 7-Aminomethyl-7-carbaguanine + 2 NADP+ <=> 7-Cyano-7-carbaguanine + 2 NADPH + 2 H+ (R07605, EC 1.7.1.13). Catalysed by 7-cyano-7-deazaguanine reductase: Daro_2346.

## Reaction sequence 3
(1) GTP => (8S)-3',8-Cyclo-7,8-dihydroguanosine 5'-triphosphate. GTP + S-Adenosyl-L-methionine + Reduced acceptor <=> (8S)-3',8-Cyclo-7,8-dihydroguanosine 5'-triphosphate + 5'-Deoxyadenosine + L-Methionine + Acceptor (R09394, EC 4.1.99.22). Catalysed by GTP 3',8-cyclase: Daro_1999, Daro_2577, Daro_2612.
(2) (8S)-3',8-Cyclo-7,8-dihydroguanosine 5'-triphosphate => Precursor Z. (8S)-3',8-Cyclo-7,8-dihydroguanosine 5'-triphosphate + H2O <=> Precursor Z + Diphosphate (R11372, EC 4.6.1.17). Catalysed by cyclic pyranopterin monophosphate synthase: Daro_3090.
(3) Precursor Z => Molybdopterin. Precursor Z + 2 Thiocarboxy-[sulfur-carrier protein] <=> Molybdopterin + 2 Sulfur-carrier protein (R09395, EC 2.8.1.12). Catalysed by molybdopterin synthase catalytic subunit: Daro_2729.
(4) Molybdopterin => Adenylated molybdopterin. ATP + Molybdopterin <=> Diphosphate + Adenylated molybdopterin (R09726, EC 2.7.7.75). Catalysed by molybdopterin adenylyltransferase: Daro_0595.
(5) Adenylated molybdopterin => Molybdoenzyme molybdenum cofactor. Adenylated molybdopterin + Molybdate <=> Molybdoenzyme molybdenum cofactor + AMP + H2O (R09735, EC 2.10.1.1). Catalysed by molybdopterin molybdotransferase: Daro_1783.

## Further reactions
GTP => 2,5-Diamino-6-(5-phospho-D-ribosylamino)pyrimidin-4(3H)-one. GTP + 4 H2O <=> Formate + 2,5-Diamino-6-(5-phospho-D-ribosylamino)pyrimidin-4(3H)-one + 2 Orthophosphate (R00425, EC 3.5.4.25). Catalysed by 3,4-dihydroxy 2-butanone 4-phosphate synthase / GTP cyclohydrolase II: Daro_3737.
7,8-Dihydroneopterin 3'-triphosphate => 6-Pyruvoyltetrahydropterin. 7,8-Dihydroneopterin 3'-triphosphate <=> 6-Pyruvoyltetrahydropterin + Triphosphate (R04286, EC 4.2.3.12). Catalysed by 6-pyruvoyltetrahydropterin/6-carboxytetrahydropterin synthase: Daro_0854.
7,8-Dihydroneopterin => 7,8-Dihydroxanthopterin. 7,8-Dihydroneopterin + Oxygen <=> 7,8-Dihydroxanthopterin + Formate + Glycolaldehyde (R11037, EC 1.13.11.81). Catalysed by 7,8-dihydroneopterin aldolase/epimerase/oxygenase: Daro_0534, Daro_1540.
7,8-Dihydroneopterin <=> 7,8-Dihydromonapterin (R11073, EC 5.1.99.8). Catalysed by 7,8-dihydroneopterin aldolase/epimerase/oxygenase: Daro_0534, Daro_1540.
Dihydrofolate <=> Folate. Dihydrofolate + NAD+ <=> Folate + NADH + H+ (R02235, EC 1.5.1.3). Catalysed by dihydrofolate reductase: Daro_0579, Daro_1541.
Folate => Tetrahydrofolate. Tetrahydrofolate + 2 NAD+ <=> Folate + 2 NADH + 2 H+ (R00937, EC 1.5.1.3). Catalysed by dihydrofolate reductase: Daro_0579, Daro_1541.
Tetrahydrofolate <=> THF-L-glutamate. ATP + Tetrahydrofolate + L-Glutamate <=> ADP + Orthophosphate + THF-L-glutamate (R00942, EC 6.3.2.17). Catalysed by dihydrofolate synthase / folylpolyglutamate synthase: Daro_0873.
Folate => Tetrahydrofolate. Tetrahydrofolate + 2 NADP+ <=> Folate + 2 NADPH + 2 H+ (R00940, EC 1.5.1.3). Catalysed by dihydrofolate reductase: Daro_0579, Daro_1541.
Dihydrofolate <=> Folate. Dihydrofolate + NADP+ <=> Folate + NADPH + H+ (R02236, EC 1.5.1.3). Catalysed by dihydrofolate reductase: Daro_0579, Daro_1541.
4a-Hydroxytetrahydrobiopterin => Dihydrobiopterin. 4a-Hydroxytetrahydrobiopterin <=> Dihydrobiopterin + H2O (R04734, EC 4.2.1.96). Catalysed by 4a-hydroxytetrahydrobiopterin dehydratase: Daro_0453.
7,8-Dihydrobiopterin => Tetrahydrobiopterin. Tetrahydrobiopterin + NADP+ <=> 7,8-Dihydrobiopterin + NADPH + H+ (R11765, EC 1.5.1.3). Catalysed by dihydrofolate reductase: Daro_0579, Daro_1541.
Molybdoenzyme molybdenum cofactor => Guanylyl molybdenum cofactor. Molybdoenzyme molybdenum cofactor + GTP <=> Guanylyl molybdenum cofactor + Diphosphate (R11581, EC 2.7.7.77). Catalysed by molybdenum cofactor guanylyltransferase: Daro_3875.
Molybdoenzyme molybdenum cofactor => Cytidylyl molybdenum cofactor. Molybdoenzyme molybdenum cofactor + CTP <=> Cytidylyl molybdenum cofactor + Diphosphate (R11582, EC 2.7.7.76). Catalysed by molybdenum cofactor cytidylyltransferase: Daro_1894.
Chorismate => 4-Amino-4-deoxychorismate. Chorismate + L-Glutamine <=> 4-Amino-4-deoxychorismate + L-Glutamate (R01716, EC 2.6.1.85). Catalysed by para-aminobenzoate synthetase / 4-amino-4-deoxychorismate lyase: Daro_3087.
4-Amino-4-deoxychorismate => 4-Aminobenzoate. 4-Amino-4-deoxychorismate <=> 4-Aminobenzoate + Pyruvate (R05553, EC 4.1.3.38). Catalysed by para-aminobenzoate synthetase / 4-amino-4-deoxychorismate lyase: Daro_3087.
THF-polyglutamate <=> THF-polyglutamate. ATP + THF-polyglutamate(n) + L-Glutamate <=> ADP + Orthophosphate + THF-polyglutamate(n+1) (R04241, EC 6.3.2.17). Catalysed by dihydrofolate synthase / folylpolyglutamate synthase: Daro_0873.

## Compounds on the reference map, across all species
GTP; Tetrahydrofolate; 5-Phospho-alpha-D-ribose 1-diphosphate; 4-Hydroxybenzoate; Chorismate; Glycolaldehyde; Dihydrobiopterin; Tetrahydrobiopterin; Dihydrofolate; Folate; 4-Aminobenzoate; Sepiapterin; Dihydropteroate; 5,6,7,8-Tetrahydromethanopterin; 6-(Hydroxymethyl)-7,8-dihydropterin; 2,5-Diamino-6-(5-phospho-D-ribosylamino)pyrimidin-4(3H)-one; Pyrimidodiazepine; 7,8-Dihydrobiopterin; THF-polyglutamate; 6-Pyruvoyltetrahydropterin; 6-Lactoyl-5,6,7,8-tetrahydropterin; 6-Hydroxymethyl-7,8-dihydropterin diphosphate; 7,8-Dihydroneopterin; 7,8-Dihydroneopterin 3'-triphosphate; Formamidopyrimidine nucleoside triphosphate; 2,5-Diaminopyrimidine nucleoside triphosphate; Molybdopterin; Dihydroneopterin phosphate; Neopterin; 7,8-Dihydromethanopterin; 2,5-Diamino-6-(5'-triphosphoryl-3',4'-trihydroxy-2'-oxopentyl)-amino-4-oxopyrimidine; Biopterin; THF-L-glutamate; 4-Amino-4-deoxychorismate; 4a-Hydroxytetrahydrobiopterin; 7-Cyano-7-carbaguanine; 7-Aminomethyl-7-carbaguanine; Molybdoenzyme molybdenum cofactor; Precursor Z; Tetrahydrosarcinapterin; Adenylated molybdopterin; Guanylyl molybdenum cofactor; 6-Carboxy-5,6,7,8-tetrahydropterin; 7-Carboxy-7-carbaguanine; L-threo-Tetrahydrobiopterin; 4-(beta-D-Ribofuranosyl)aniline 5'-phosphate; N-[(7,8-Dihydropterin-6-yl)methyl]-4-(beta-D-ribofuranosyl)aniline 5'-phosphate; 7,8-Dihydroneopterin 2'-phosphate; 7,8-Dihydroneopterin 2',3'-cyclic phosphate; 5,6,7,8-Tetrahydromonapterin; 7,8-Dihydromonapterin; 7,8-Dihydroxanthopterin; 7,8-Dihydromonapterin 3'-triphosphate; 4-(beta-D-Ribofuranosyl)phenol 5'-phosphate; (8S)-3',8-Cyclo-7,8-dihydroguanosine 5'-triphosphate; Cytidylyl molybdenum cofactor; Thio-molybdenum cofactor; 6-(1'-Hydroxy-2'-oxopropyl)-tetrahydropterin

This pathway is Folate biosynthesis - Dechloromonas aromatica.
KEGG pathway dar00790
Class: Metabolism > Metabolism of cofactors and vitamins

## Modules complete in this genome
Tetrahydrofolate biosynthesis, GTP => THF (M00126)
Molybdenum cofactor biosynthesis, GTP => molybdenum cofactor (M00880)
PreQ1 biosynthesis, GTP => 7-Aminomethyl-7-deazaguanine (M00988)

## Related pathways
Purine metabolism; Benzoate degradation; Phenylalanine, tyrosine and tryptophan biosynthesis; One carbon pool by folate; Methane metabolism
